One subsystem of 2509240.3 (emmamglass/ProbioticsAndWomensHealth), a genome-scale metabolic model of Blautia faecicola: 17 reactions and 22 genes.
The model file names no subsystems; reactions are grouped by the subsystem or pathway that their identifiers have in BiGG, VMH, KEGG or MetaCyc, so a group may be only a fragment of its pathway.
Identifiers like rob:CK5_01630 are KEGG genes, often of other species, which seem to stand in for this genome's matching genes.

1. CDPglucose 4,6-hydro-lyase, EC 4.2.1.45
   CDP-glucose -> CDP-4-dehydro-6-deoxy-D-glucose + H2O  (cytosol)
   Genes: rob:CK5_01630

2. CDP-4-dehydro-3,6-dideoxy-D-glucose:NAD+ 3-oxydoreductase, EC 1.17.1.1
   CDP-4-dehydro-3,6-dideoxy-D-glucose + H2O + NAD <-> NADH + H+ + CDP-4-dehydro-6-deoxy-D-glucose  (cytosol)
   Genes: rob:CK5_01660

3. CDP-4-dehydro-3,6-dideoxy-D-glucose:NADP+ 3-oxydoreductase, EC 1.17.1.1
   H2O + NADP + CDP-4-dehydro-3,6-dideoxy-D-glucose <-> NADPH + H+ + CDP-4-dehydro-6-deoxy-D-glucose  (cytosol)
   Genes: rob:CK5_01660

4. chitobiose N-acetylglucosaminohydrolase, EC 3.2.1.52
   Chitobiose + H2O <-> 2 N-Acetyl-beta-D-glucosamine  (cytosol)
   Genes: vig:BKP57_05100 or blab:EYS05_15580

5. UDP-N-acetylmuramate:NADP+ oxidoreductase, EC 1.1.1.158, 1.3.1.98
   UDP-MurNAc + NADP <-> UDP-N-acetylglucosamine enolpyruvate + NADPH + H+  (cytosol)
   Genes: csci:HDCHBGLK_00667

6. UDP-N-acetylmuramate:NADP+ oxidoreductase, EC 1.1.1.158, 1.3.1.98
   UDP-MurNAc + NAD <-> NADH + H+ + UDP-N-acetylglucosamine enolpyruvate  (cytosol)
   Genes: csci:HDCHBGLK_00667

7. Udp-4-Deoxy-4-Formamido-L-Arabinose:Undecaprenyl-Phosphate 4-Deoxy-4-Formamido-L-Arabinosyltransferase, EC 2.4.2.-, 2.7.8.30
   UDP-L-Ara4FN + H+ + Undecaprenylphosphate <-> Undecaprenyl phosphate alpha-L-Ara4FN + UDP  (cytosol)
   Genes: blab:EYS05_02965

8. rxn07474, EC 2.6.1.87, 2.6.1.92
   UDP-L-Ara4O + L-Glutamate <-> UDP-L-Ara4N + 2-Oxoglutarate  (cytosol)
   Genes: ded:DHBDCA_p2675

9. Phosphoglucosamine Mutase, EC 5.4.2.10
   D-Glucosamine phosphate <-> D-Glucosamine1-phosphate  (cytosol)
   Genes: fpa:FPR_19400 or rum:CK1_17690 or bpro:PMF13cell1_02436

10. Glucosamine-1-Phosphate N-Acetyltransferase, EC 2.3.1.157
   Acetyl-CoA + D-Glucosamine1-phosphate -> CoA + H+ + N-Acetyl-D-glucosamine1-phosphate  (cytosol)
   Genes: deh:cbdbA499

11. Udp-N-Acetylglucosamine Diphosphorylase, EC 2.7.7.23
   N-Acetyl-D-glucosamine1-phosphate + UTP <-> PPi + UDP-N-acetylglucosamine  (cytosol)
   Genes: deh:cbdbA499

12. Phosphoenolpyruvate:Udp-N-Acetyl-D-Glucosamine 1-Carboxyvinyl-Transferase, EC 2.5.1.7
   UDP-N-acetylglucosamine + Phosphoenolpyruvate -> UDP-N-acetylglucosamine enolpyruvate + Phosphate  (cytosol)
   Genes: byl:A4V09_02690 or rob:CK5_11110 or psim:KR76_13505 or plap:EAO79_15290

13. Udp-N-Acetylglucosamine Hydro-Lyase (Inverting; Udp-2-Acetamido-2,6-Dideoxy-Beta-L-Arabino-Hexos-4-Ulose-Forming), EC 4.2.1.115
   UDP-N-acetylglucosamine -> UDP-2-acetamido-2,6-dideoxy-beta-L-arabino-4-hexulose + H2O  (cytosol)
   Genes: ppsc:EHS13_00590

14. Glucosamine-Phosphate N-Acetyltransferase, EC 2.3.1.4
   Acetyl-CoA + D-Glucosamine phosphate -> N-Acetyl-D-glucosamine 6-phosphate + CoA + H+  (cytosol)
   Genes: ndv:NDEV_0533 or tah:SU86_003385

15. N-Acetyl-D-glucosamine 6-phosphate 2-epimerase, EC 5.1.3.9
   N-Acetyl-D-glucosamine 6-phosphate <-> N-Acetylmannosamine 6-phosphate  (cytosol)
   Genes: ehl:EHLA_1802 or fpra:CG447_00790

16. N-Acetyl-D-glucosamine-6-phosphate amidohydrolase, EC 3.5.1.25
   H2O + N-Acetyl-D-glucosamine 6-phosphate <-> Acetate + D-Glucosamine phosphate  (cytosol)
   Genes: acac:EYQ97_10750

17. D-Glucosamine-6-Phosphate Aminohydrolase (Ketol Isomerizing), EC 3.5.99.6
   H2O + D-Glucosamine phosphate <-> NH3 + 6-O-phosphonato-beta-D-fructofuranose  (cytosol)
   Genes: rgn:RGna_10655

Subsystem: Amino sugar and nucleotide sugar metabolism